Organism: Reinekea forsetii Hel1 31 D35, genome GCF_002795845.1 (Gammaproteobacteria); 1 of 12 orthologous groups of one pathway present.

- TadD, Flp/Tad pilus assembly pilotin TadD, contains TPR repeats (COG5010): REIFOR_RS06875 (WP_158524313.1, 550 aa), REIFOR_RS07575 (WP_100256978.1, 694 aa)
Not found in this genome: CpaA (COG4960), CpaB (COG3745), CpaC (COG4964), CpaE (COG4963), CpaF (COG4962), Flp (COG3847), RcpB (COG6008), TadB (COG4965), TadC (COG2064), TadE (COG4961), TadF (COG6007)

Pathway or system: Flp/Tad pili.
